Thiamine metabolism in Coprococcus comes ERR1204042
Subsystem of AGORA2 Coprococcus comes ERR1204042, a genome-scale metabolic model of Coprococcus comes ERR1204042, version 2.01. It holds 8 reactions and 11 genes.

reaction | equation | compartment | EC | gene rule | PMID
AHMMPS: 4-amino-5-hydroxymethyl-2-methylpyrimidine synthetase | 5-amino-1-(5-phospho-D-ribosyl)imidazole + Water → 4-Amino-5-hydroxymethyl-2-methylpyrimidine + glycolaldehyde + 0.5 O2 + hydrogenphosphate | cytosol | - | ERR1204042.contigs.RAST.CDS.1206 | -
HMPK1: hydroxymethylpyrimidine kinase (ATP) | 4-Amino-5-hydroxymethyl-2-methylpyrimidine + ATP → 4-Amino-2-methyl-5-phosphomethylpyrimidine + ADP + proton | cytosol | 2.7.1.49 | ERR1204042.contigs.RAST.CDS.2850 | -
PMPK: phosphomethylpyrimidine kinase | 4-Amino-2-methyl-5-phosphomethylpyrimidine + ATP → 2-Methyl-4-amino-5-hydroxymethylpyrimidine diphosphate + ADP | cytosol | 2.7.4.7 | ERR1204042.contigs.RAST.CDS.2850 | -
TMPPP: thiamine-phosphate diphosphorylase | 2-Methyl-4-amino-5-hydroxymethylpyrimidine diphosphate + 4-Methyl-5-(2-phosphoethyl)-thiazole + proton → Diphosphate + Thiamin monophosphate | cytosol | 2.5.1.3 | ERR1204042.contigs.RAST.CDS.2944 | -
AMPMS2: 4-amino-2-methyl-5-phosphomethylpyrimidine synthetase | 5-amino-1-(5-phospho-D-ribosyl)imidazole + Water + Nicotinamide adenine dinucleotide → 4-Amino-2-methyl-5-phosphomethylpyrimidine + 2 Formate + 3 proton + Nicotinamide adenine dinucleotide - reduced | cytosol | - | - | -
HETZK: hydroxyethylthiazole kinase | 4-Methyl-5-(2-hydroxyethyl)-thiazole + ATP → 4-Methyl-5-(2-phosphoethyl)-thiazole + ADP + proton | cytosol | 2.7.1.50 | ERR1204042.contigs.RAST.CDS.2943 | -
THZPSN: thiazole phosphate synthesis | ATP + L-cysteine + 1-deoxy-D-xylulose 5-phosphate + L-tyrosine → 4-Hydroxy-benzyl alcohol + 4-Methyl-5-(2-phosphoethyl)-thiazole + L-alanine + AMP + Carbon dioxide + Water + proton + Diphosphate | cytosol | - | (ERR1204042.contigs.RAST.CDS.3240 or ERR1204042.contigs.RAST.CDS.2566 or ERR1204042.contigs.RAST.CDS.2701) and ERR1204042.contigs.RAST.CDS.2135 and unknown genes and ERR1204042.contigs.RAST.CDS.2136 and ERR1204042.contigs.RAST.CDS.2137 | -
TMDPK: Thiamin Pyrophosphokinase (Ec 2.7.6.2) | ATP + Thiamin → AMP + proton + Thiamine diphosphate | cytosol | 2.7.6.2 | ERR1204042.contigs.RAST.CDS.2042 | -